Acylcarnitine 7-[(1R,2R,3R)-3-hydroxy-2-[(1E,3S)-3-hydroxyoct-1-en-1-yl]-5-oxocyclopentyl]heptanoylcarnitine (SMP0123535, PW124991)

Organism: Homo sapiens
Category: Metabolite Pathway / Metabolic

Summary
7-[(1R,2R,3R)-3-hydroxy-2-[(1E,3S)-3-hydroxyoct-1-en-1-yl]-5-oxocyclopentyl]heptanoylcarnitine is an acylcarnitine. The general role of acylcarnitines is to transport acyl-groups, organic acids and fatty acids, from the cytoplasm into the mitochondria so that they can be broken down to produce energy. As part of this process, 7-[(1R,2R,3R)-3-hydroxy-2-[(1E,3S)-3-hydroxyoct-1-en-1-yl]-5-oxocyclopentyl]heptanoic acid is first transported into the cell via the long-chain fatty acid transport protein 1 (FATP1). Once inside the cell it undergoes a reaction to form an acyl-CoA derivative called 7-[(1R,2R,3R)-3-hydroxy-2-[(1E,3S)-3-hydroxyoct-1-en-1-yl]-5-oxocyclopentyl]heptanoyl-CoA. This reaction is facilitated by the long-chain fatty-acid CoA ligase 1 protein, which adds a CoA moiety to appropriate acyl groups. Many acyl-CoA groups will then further react with other zwitterionic compounds such as carnitine (to form acylcarnitines) and amino acids (to form acyl amides). The carnitine needed to form acylcarnitines inside the cell is transported into the cell by the organic cation/carnitine transporter 2. In forming an acylcarnitine derivative, 7-[(1R,2R,3R)-3-hydroxy-2-[(1E,3S)-3-hydroxyoct-1-en-1-yl]-5-oxocyclopentyl]heptanoyl-CoA reacts with L-carnitine to form 7-[(1R,2R,3R)-3-hydroxy-2-[(1E,3S)-3-hydroxyoct-1-en-1-yl]-5-oxocyclopentyl]heptanoylcarnitine. This reaction is catalyzed by carnitine O-palmitoyltransferase. This enzyme resides in the mitochondrial outer membrane. While this reaction takes place, the 7-[(1R,2R,3R)-3-hydroxy-2-[(1E,3S)-3-hydroxyoct-1-en-1-yl]-5-oxocyclopentyl]heptanoylcarnitine is moved into the mitochondrial intermembrane space. Following the reaction, the newly synthesized acylcarnitine is transported into the mitochondrial matrix by a mitochondrial carnitine/acylcarnitine carrier protein found in the mitochondrial inner membrane. Once in the matrix, 7-[(1R,2R,3R)-3-hydroxy-2-[(1E,3S)-3-hydroxyoct-1-en-1-yl]-5-oxocyclopentyl]heptanoylcarnitine can react with the carnitine O-palmitoyltransferase 2 enzyme found in the mitochondrial inner membrane to once again form 7-[(1R,2R,3R)-3-hydroxy-2-[(1E,3S)-3-hydroxyoct-1-en-1-yl]-5-oxocyclopentyl]heptanoyl-CoA and L-carnitine. 7-[(1R,2R,3R)-3-hydroxy-2-[(1E,3S)-3-hydroxyoct-1-en-1-yl]-5-oxocyclopentyl]heptanoyl-CoA then enters into the mitochondrial beta-oxidation pathway to form aceytl-CoA. Acetyl-CoA can go on to enter the TCA cycle, or it can react with L-carnitine to form L-acetylcarnitine in a reaction catalyzed by Carnitine O-acetyltransferase. This reaction can occur in both directions, and L-acetylcarnitine and CoA can react to form acetyl-CoA and L-carnitine in certain circumstances. Finally, acetyl-CoA in the cytosol can be catalyzed by acetyl-CoA carboxylase 1 to form malonyl-CoA, which inhibits the action of carnitine O-palmitoyltransferase 1, thereby preventing 7-[(1R,2R,3R)-3-hydroxy-2-[(1E,3S)-3-hydroxyoct-1-en-1-yl]-5-oxocyclopentyl]heptanoylcarnitine from forming and thereby preventing it from being transported into the mitochondria.

Reactions among these elements
1. Malonyl-CoA => Acetyl-CoA + Carbon dioxide; catalyst: Malonyl-CoA decarboxylase, mitochondrial (MLYCD)
2. Acetyl-CoA + L-Carnitine <=> L-Acetylcarnitine + Coenzyme A; catalyst: Carnitine O-acetyltransferase (CRAT)
3. L-Acetylcarnitine + L-Carnitine => Acetyl-CoA + Coenzyme A; catalyst: Carnitine O-acetyltransferase (CRAT)
4. Acetyl-CoA => Malonyl-CoA; catalyst: Acetyl-CoA carboxylase 1 (ACACA)

Proteins
Carnitine O-palmitoyltransferase 1, liver isoform (CPT1A, P50416); Long-chain fatty acid transport protein 1 (SLC27A1, Q6PCB7); Mitochondrial carnitine/acylcarnitine carrier protein (SLC25A20, O43772); Long-chain-fatty-acid--CoA ligase 1 (ACSL1, P33121); Acetyl-CoA carboxylase 1 (ACACA, Q13085); Malonyl-CoA decarboxylase, mitochondrial (MLYCD, O95822); Carnitine O-palmitoyltransferase 2, mitochondrial (CPT2, P23786); Carnitine O-acetyltransferase (CRAT, P43155); Transporter

Genes in the diagram
SLC22A5

Compounds and other labels in the diagram
Acetyl-CoA; Adenosine monophosphate; Adenosine triphosphate; Biotin; Carbon dioxide; Coenzyme A; Fatty Acids; L-Acetylcarnitine; L-Carnitine; Magnesium; Malonyl-CoA; Manganese; Pyrophosphate

References
PMID 1607358, PMID 8584017, PMID 14702039, PMID 12189492, PMID 7892212